MapMan bin: Lipid metabolism > glycerolipid metabolism > triacylglycerol biosynthesis > acyl-CoA:diacylglycerol acyltransferase activities > cytosolic acyl-CoA:diacylglycerol acyltransferase (DGAT3)
Species: Marchantia polymorpha
Database: MapMan bin assignment (MapMan store resource 538)
Identifier: 5.2.3.1.3
Parent bin: Lipid metabolism > glycerolipid metabolism > triacylglycerol biosynthesis > acyl-CoA:diacylglycerol acyltransferase activities

Genes assigned to this bin (1):
- mapoly0035s0141
